Penicillin and cephalosporin biosynthesis - Streptomyces liliifuscus
KEGG pathway slf00311
Organism: Streptomyces liliifuscus (Prokaryotes > Bacteria > Actinomycetota > Streptomyces)
Genes are placed on KEGG's reference pathway by orthology. The organism may not use every step.
Class: Metabolism > Biosynthesis of other secondary metabolites

[Reactions]
* Isopenicillin N <=> Penicillin N (R04147, EC 5.1.1.17). Catalysed by isopenicillin-N epimerase: JEQ17_04340.
* Cephalosporin C => Deacetylcephalosporin C. Cephalosporin C + H2O <=> Deacetylcephalosporin C + Acetate (R03062, EC 3.1.1.41). Catalysed by cephalosporin-C deacetylase: JEQ17_43480.
* Cephalosporin C => (7R)-7-(5-Carboxy-5-oxopentanoyl)aminocephalosporinate. Cephalosporin C + H2O + Oxygen <=> (7R)-7-(5-Carboxy-5-oxopentanoyl)aminocephalosporinate + Ammonia + Hydrogen peroxide (R07400, EC 1.4.3.3). Catalysed by D-amino-acid oxidase: JEQ17_08815.
* Penicillin => 6-Aminopenicillanate. Penicillin + H2O <=> Carboxylate + 6-Aminopenicillanate (R02170, EC 3.5.1.11). Catalysed by penicillin G amidase: JEQ17_08215, JEQ17_19780, JEQ17_22370.
* Penicillin => Penicilloic acid. Penicillin + H2O <=> Penicilloic acid (R06363, EC 3.5.2.6). Catalysed by beta-lactamase class A: bla (JEQ17_11230).

[Other genes on the map]
* JEQ17_26835: acyl-coenzyme A--6-aminopenicillanic-acid-acyltransferase form [K19200]
